MapMan bin: Coenzyme metabolism > chlorophyll metabolism > chlorophyll catabolism > PAO-phyllobilin pathway
Species: Chara braunii
Database: MapMan bin assignment (PLAZA 5.0)
Identifier: 7.13.2.5
Parent bin: Coenzyme metabolism > chlorophyll metabolism > chlorophyll catabolism
Child terms with annotated genes: Coenzyme metabolism > chlorophyll metabolism > chlorophyll catabolism > PAO-phyllobilin pathway > red chlorophyll catabolite reductase (RCCR) (3)

Coenzyme metabolism > chlorophyll metabolism > chlorophyll catabolism > PAO-phyllobilin pathway > red chlorophyll catabolite reductase (RCCR) (3):
CBR_g39812, CBR_g39811, CBR_g39828
